MapMan bin: Nucleotide metabolism > pyrimidines > catabolism > pyrimidine monophosphate hydrolase
Species: Glycine max
Database: MapMan bin assignment (MapMan store resource 533)
Identifier: 6.2.4.1
Parent bin: Nucleotide metabolism > pyrimidines > catabolism

Genes assigned to this bin (3):
- glyma.10g195000
- glyma.10g095800
- LOC100815584 (7-methylguanosine phosphate-specific 5'-nucleotidase A)
